Dimethylallyl diphosphate biosynthesis in Paenibacillus elgii

Class: Isoprenoid biosynthesis. Proteins placed by automatic annotation (unreviewed entries).

Sub-pathway: dimethylallyl diphosphate from (2E)-4-hydroxy-3-methylbutenyl diphosphate
Step 1 of 1: 4-hydroxy-3-methylbut-2-enyl diphosphate reductase (EC 1.17.7.4). Genes: ispH (AV654_15675, A0A163Y5E5)
  dimethylallyl diphosphate + 2 oxidized [2Fe-2S]-[ferredoxin] + H2O = (2E)-4-hydroxy-3-methylbut-2-enyl diphosphate + 2 reduced [2Fe-2S]-[ferredoxin] + 2 H(+) [RHEA:24825]
  isopentenyl diphosphate + 2 oxidized [2Fe-2S]-[ferredoxin] + H2O = (2E)-4-hydroxy-3-methylbut-2-enyl diphosphate + 2 reduced [2Fe-2S]-[ferredoxin] + 2 H(+) [RHEA:24488]
